# Nitrotoluene degradation - Xanthomonas fragariae
KEGG pathway xfr00633
Organism: Xanthomonas fragariae (Prokaryotes > Bacteria > other Gammaproteobacteria > Xanthomonas)
Genes are placed on KEGG's reference pathway by orthology. The organism may not use every step.
Class: Metabolism > Xenobiotics biodegradation and metabolism

## Reactions
Trinitrotoluene => 4-Hydroxylamino-2,6-dinitrotoluene. Trinitrotoluene + 2 NADPH + 2 H+ <=> 4-Hydroxylamino-2,6-dinitrotoluene + 2 NADP+ + H2O (R08014, EC 1.-.-.-). Catalysed by N-ethylmaleimide reductase: BER92_12310.
Trinitrotoluene => 4-Hydroxylamino-2,6-dinitrotoluene. Trinitrotoluene + 2 NADH + 2 H+ <=> 4-Hydroxylamino-2,6-dinitrotoluene + 2 NAD+ + H2O (R08017, EC 1.-.-.-). Catalysed by N-ethylmaleimide reductase: BER92_12310.
Trinitrotoluene => 2-Hydroxylamino-4,6-dinitrotoluene. Trinitrotoluene + 2 NADH + 2 H+ <=> 2-Hydroxylamino-4,6-dinitrotoluene + 2 NAD+ + H2O (R08042, EC 1.-.-.-). Catalysed by N-ethylmaleimide reductase: BER92_12310.
